Bacterial secretion system - Chryseobacterium indoltheticum
KEGG pathway cil03070
Organism: Chryseobacterium indoltheticum (Prokaryotes > Bacteria > Bacteroidota > Chryseobacterium)
Projected from a reference pathway through KEGG orthologs, so not all of it need apply to this organism.
Class: Environmental Information Processing > Membrane transport

Gram-negative bacteria secrete a wide range of proteins whose functions include biogenesis of organelles, such as pilli and flagella, nutrient acquisition, virulence, and efflux of drugs and other toxins. Six distinct secretion systems have been shown to mediate protein export through the inner and outer membranes of Gram-negative bacteria. These pathways are highly conserved throughout the Gram-negative bacterial species. In Gram-positive bacteria, secreted proteins are commonly translocated across the single membrane by the Sec pathway or the two-arginine (Tat) pathway.

## Genes
EG358_01690: TolC family protein [K12340]
EG358_06610: TolC family protein [K12340]
EG358_13235: TolC family protein [K12340]
EG358_13540: TolC family protein [K12340]
EG358_14100: TolC family protein [K12340]
EG358_15140: TolC family protein [K12340]
secD (EG358_10685): protein translocase subunit SecD [K12257]
secE (EG358_18595): preprotein translocase subunit SecE [K03073]
secG (EG358_17210): preprotein translocase subunit SecG [K03075]
secY (EG358_03575): preprotein translocase subunit SecY [K03076]
yajC (EG358_18945): preprotein translocase subunit YajC [K03210]
yidC (EG358_05035): membrane protein insertase YidC [K03217]
secA (EG358_00945): preprotein translocase subunit SecA [K03070; EC 7.4.2.8]
ftsY (EG358_17740): signal recognition particle-docking protein FtsY [K03110]
EG358_13155: signal recognition particle protein [K03106; EC 3.6.5.4]
tatA (EG358_03940): twin-arginine translocase TatA/TatE family subunit [K03116]
tatC (EG358_13605): twin-arginine translocase subunit TatC [K03118]
